A KEGG organism pathway
Organism: Leptothermofonsia sichuanensis (Prokaryotes > Bacteria > Cyanobacteriota > Leptothermofonsia)
Genes are placed on KEGG's reference pathway by orthology. The organism may not use every step.

## Reactions
* gamma-L-Glutamyl-L-cysteine => Glutathione. ATP + gamma-L-Glutamyl-L-cysteine + Glycine <=> ADP + Orthophosphate + Glutathione (R00497, EC 6.3.2.3). Catalysed by glutathione synthase: gshB (J5X98_24015).
* 5-Oxoproline => L-Glutamate. ATP + 5-Oxoproline + 2 H2O <=> ADP + Orthophosphate + L-Glutamate (R00251, EC 3.5.2.9). Catalysed by 5-oxoprolinase (ATP-hydrolysing): J5X98_01030.
* Glutathione => Cys-Gly + L-Glutamate. Glutathione + H2O <=> Cys-Gly + L-Glutamate (R00494, EC 3.4.19.13). Catalysed by gamma-glutamyltranspeptidase / glutathione hydrolase: ggt (J5X98_08980), J5X98_18545.
* Cys-Gly => Glycine + L-Cysteine. Cys-Gly + H2O <=> L-Cysteine + Glycine (R00899, EC 3.4.11.1, 3.4.11.2). Catalysed by leucyl aminopeptidase: J5X98_07495; aminopeptidase N: J5X98_20690.
* Glutathione + L-Amino acid => (5-L-Glutamyl)-L-amino acid + Cys-Gly. Glutathione + L-Amino acid <=> Cys-Gly + (5-L-Glutamyl)-L-amino acid (R01262, EC 2.3.2.2). Catalysed by gamma-glutamyltranspeptidase / glutathione hydrolase: ggt, J5X98_18545.
* RX + Glutathione => R-S-Glutathione. RX + Glutathione <=> Halide + R-S-Glutathione (R03522, EC 2.5.1.18). Catalysed by glutathione S-transferase: J5X98_01655, J5X98_14150, J5X98_16750, J5X98_20225.
* R-S-Glutathione => R-S-Cysteinylglycine + L-Glutamate. R-S-Glutathione + H2O <=> R-S-Cysteinylglycine + L-Glutamate (R03916, EC 2.3.2.2). Catalysed by gamma-glutamyltranspeptidase / glutathione hydrolase: ggt, J5X98_18545.
* R-S-Cysteinylglycine => S-Substituted L-cysteine + Glycine. R-S-Cysteinylglycine + H2O <=> S-Substituted L-cysteine + Glycine (R04951, EC 3.4.11.1, 3.4.11.2). Catalysed by leucyl aminopeptidase: J5X98_07495; aminopeptidase N: J5X98_20690.
* NADP+ => NADPH. Isocitrate + NADP+ <=> 2-Oxoglutarate + CO2 + NADPH + H+ (R00267, EC 1.1.1.42). Catalysed by isocitrate dehydrogenase: J5X98_23485.
* NADP+ => NADPH. 6-Phospho-D-gluconate + NADP+ <=> D-Ribulose 5-phosphate + CO2 + NADPH + H+ (R01528, EC 1.1.1.44). Catalysed by 6-phosphogluconate dehydrogenase: gndA (J5X98_05695).
* NADP+ => NADPH. beta-D-Glucose 6-phosphate + NADP+ <=> D-Glucono-1,5-lactone 6-phosphate + NADPH + H+ (R02736, EC 1.1.1.363, 1.1.1.49). Catalysed by glucose-6-phosphate 1-dehydrogenase: J5X98_08950.

The pathway described above: Glutathione metabolism - Leptothermofonsia sichuanensis
KEGG pathway lsk00480
Class: Metabolism > Metabolism of other amino acids
